Organism: Avicennia marina
Source: MapMan bin assignment (PLAZA 5.0)

Factor (1):
MSTRG.22456

MapMan bin: Vesicle trafficking > post-Golgi trafficking > vesicle tethering > RAB-GTPase guanyl-nucleotide exchange
Identifier: 22.3.4.3
Parent bin: Vesicle trafficking > post-Golgi trafficking > vesicle tethering
Child terms with annotated genes: Vesicle trafficking > post-Golgi trafficking > vesicle tethering > RAB-GTPase guanyl-nucleotide exchange > RAB-H1 GTPase nucleotide exchange factor (LOT) (1)
